EMBL GEMs Calditerricola satsumensis JCM 14719: Fatty acid activation
Organism: Calditerricola satsumensis JCM 14719
3 reactions and 2 genes.
The model file names no subsystems; reactions are grouped by the subsystem or pathway that their identifiers have in BiGG, VMH, KEGG or MetaCyc, so a group may be only a fragment of its pathway.

reaction | equation | compartment | EC | gene rule | PMID
FACOAL160: Fatty acid  CoA ligase  hexadecanoate | ATP + CoA + Hexadecanoate (n-C16:0) -> AMP + Palmitoyl-CoA (n-C16:0CoA) + Diphosphate | cytosol | 6.2.1.3 | WP_054670844.1 or WP_083462821.1 | -
FACOAL161: Fatty acid  CoA ligase  hexadecenoate | ATP + CoA + Hexadecenoate (n-C16:1) -> AMP + Hexadecenoyl-CoA (n-C16:1CoA) + Diphosphate | cytosol | - | WP_054670844.1 | -
FACOAL181: Fatty acid  CoA ligase  octadecenoate | ATP + CoA + Octadecenoate (n-C18:1) -> AMP + Octadecenoyl-CoA (n-C18:1CoA) + Diphosphate | cytosol | - | WP_054670844.1 | -